Aminoacyl-tRNA synthetases in Tritonibacter mobilis F1926

Genome GCF_000376545.2 (Alphaproteobacteria); 22 of 26 orthologous groups present.

- AlaS, Alanyl-tRNA synthetase (COG0013; EC 6.1.1.7): K529_RS07210 (WP_005615522.1, 883 aa)
  tRNA(Ala) + L-alanine + ATP = L-alanyl-tRNA(Ala) + AMP + diphosphate
- ArgS, Arginyl-tRNA synthetase (COG0018; EC 6.1.1.19): K529_RS08885 (WP_005609686.1, 580 aa)
  tRNA(Arg) + L-arginine + ATP = L-arginyl-tRNA(Arg) + AMP + diphosphate
- AspS, Aspartyl-tRNA synthetase (COG0173; EC 6.1.1.12): K529_RS10200 (WP_005632395.1, 594 aa)
  tRNA(Asp) + L-aspartate + ATP = L-aspartyl-tRNA(Asp) + AMP + diphosphate
- CysS, Cysteinyl-tRNA synthetase (COG0215; EC 6.1.1.16): K529_RS07610 (WP_046002148.1, 457 aa)
  tRNA(Cys) + L-cysteine + ATP = L-cysteinyl-tRNA(Cys) + AMP + diphosphate
- GatA, Asp-tRNAAsn/Glu-tRNAGln amidotransferase A subunit or related amidase (COG0154; EC 6.3.5.7): K529_RS00345 (WP_005650661.1, 443 aa), K529_RS04510 (WP_005679978.1, 495 aa), K529_RS05660 (WP_046002175.1, 473 aa), K529_RS09055 (WP_005610124.1, 459 aa), K529_RS16610 (WP_080929621.1, 477 aa)
  L-glutamyl-tRNA(Gln) + L-glutamine + ATP + H2O = L-glutaminyl-tRNA(Gln) + L-glutamate + ADP + phosphate + H(+)
- GatB, Asp-tRNAAsn/Glu-tRNAGln amidotransferase B subunit (COG0064): K529_RS09830 (WP_005609733.1, 502 aa)
- GatC, Asp-tRNAAsn/Glu-tRNAGln amidotransferase C subunit (COG0721): K529_RS04505 (WP_005679979.1, 95 aa)
- GlyS, Glycyl-tRNA synthetase beta subunit (COG0751; EC 6.1.1.14): K529_RS02325 (WP_005626186.1, 760 aa)
  tRNA(Gly) + glycine + ATP = glycyl-tRNA(Gly) + AMP + diphosphate
- GlyQ, Glycyl-tRNA synthetase alpha subunit (COG0752; EC 6.1.1.14): K529_RS02315 (WP_005626192.1, 316 aa)
  tRNA(Gly) + glycine + ATP = glycyl-tRNA(Gly) + AMP + diphosphate
- HisS, Histidyl-tRNA synthetase (COG0124; EC 6.1.1.21): K529_RS11045 (WP_046002096.1, 504 aa)
  tRNA(His) + L-histidine + ATP = L-histidyl-tRNA(His) + AMP + diphosphate + H(+)
- IleS, Isoleucyl-tRNA synthetase (COG0060; EC 6.1.1.5): K529_RS11420 (WP_005609524.1, 999 aa)
  tRNA(Ile) + L-isoleucine + ATP = L-isoleucyl-tRNA(Ile) + AMP + diphosphate
- LeuS, Leucyl-tRNA synthetase (COG0495; EC 6.1.1.4): K529_RS00280 (WP_005617117.1, 857 aa)
  tRNA(Leu) + L-leucine + ATP = L-leucyl-tRNA(Leu) + AMP + diphosphate
- LysS, Lysyl-tRNA synthetase (class I) (COG1384; EC 6.1.1.6): K529_RS02550 (WP_005635432.1, 547 aa)
  tRNA(Lys) + L-lysine + ATP = L-lysyl-tRNA(Lys) + AMP + diphosphate
- MetG, Methionyl-tRNA synthetase (COG0143; EC 6.1.1.10): K529_RS02890 (WP_005618035.1, 573 aa)
  tRNA(Met) + L-methionine + ATP = L-methionyl-tRNA(Met) + AMP + diphosphate
- PheS, Phenylalanyl-tRNA synthetase alpha subunit (COG0016; EC 6.1.1.20): K529_RS12030 (WP_005614259.1, 357 aa)
  tRNA(Phe) + L-phenylalanine + ATP = L-phenylalanyl-tRNA(Phe) + AMP + diphosphate + H(+)
- PheT, Phenylalanyl-tRNA synthetase beta subunit (COG0072; EC 6.1.1.20): K529_RS20275 (WP_005612927.1, 798 aa)
  tRNA(Phe) + L-phenylalanine + ATP = L-phenylalanyl-tRNA(Phe) + AMP + diphosphate + H(+)
- ProS, Prolyl-tRNA synthetase (COG0442; EC 6.1.1.15): K529_RS04860 (WP_005658481.1, 451 aa)
  tRNA(Pro) + L-proline + ATP = L-prolyl-tRNA(Pro) + AMP + diphosphate
- SerS, Seryl-tRNA synthetase (COG0172; EC 6.1.1.11): K529_RS08410 (WP_005651478.1, 430 aa)
  (1) tRNA(Ser) + L-serine + ATP = L-seryl-tRNA(Ser) + AMP + diphosphate + H(+). (2) tRNA(Sec) + L-serine + ATP = L-seryl-tRNA(Sec) + AMP + diphosphate + H(+)
- TrpS, Tryptophanyl-tRNA synthetase (COG0180; EC 6.1.1.2): K529_RS01990 (WP_005644500.1, 342 aa)
  tRNA(Trp) + L-tryptophan + ATP = L-tryptophyl-tRNA(Trp) + AMP + diphosphate + H(+)
- TyrS, Tyrosyl-tRNA synthetase (COG0162; EC 6.1.1.1): K529_RS08780 (WP_005651705.1, 415 aa)
  tRNA(Tyr) + L-tyrosine + ATP = L-tyrosyl-tRNA(Tyr) + AMP + diphosphate + H(+)
- ThrS, Threonyl-tRNA synthetase (COG0441; EC 6.1.1.3): K529_RS21335 (WP_046002718.1, 648 aa)
  tRNA(Thr) + L-threonine + ATP = L-threonyl-tRNA(Thr) + AMP + diphosphate + H(+)
- ValS, Valyl-tRNA synthetase (COG0525; EC 6.1.1.9): K529_RS21410 (WP_040641577.1, 1028 aa)
  tRNA(Val) + L-valine + ATP = L-valyl-tRNA(Val) + AMP + diphosphate
Not found in this genome: AsnS (COG0017), GRS1 (COG0423), LysU (COG1190), SepRS (COG2024)
